Organism: Povalibacter uvarum. Proteins placed by automatic annotation (unreviewed entries).

Member: phosphatidylglycerol--prolipoprotein diacylglyceryl transferase (EC 2.5.1.145). Genes: lgt (HNQ60_003237, A0A841HNA9)
  L-cysteinyl-[prolipoprotein] + a 1,2-diacyl-sn-glycero-3-phospho-(1'-sn-glycerol) = an S-1,2-diacyl-sn-glyceryl-L-cysteinyl-[prolipoprotein] + sn-glycerol 1-phosphate + H(+) [RHEA:56712]

Pathway: lipoprotein biosynthesis (diacylglyceryl transfer) (protein modification) in Povalibacter uvarum.
